Aminoacyl-tRNA synthetases in Geothrix oryzae Red222

Genome GCF_030295385.1 (Acidobacteriota); 23 of 26 orthologous groups present.

- AlaS, Alanyl-tRNA synthetase (COG0013; EC 6.1.1.7): QUD34_RS14305 (WP_286354375.1, 873 aa)
- AsnS, Aspartyl/asparaginyl-tRNA synthetase (COG0017; EC 6.1.1.22): QUD34_RS11470 (WP_286353842.1, 433 aa)
- ArgS, Arginyl-tRNA synthetase (COG0018; EC 6.1.1.19): QUD34_RS01965 (WP_286354909.1, 596 aa)
- AspS, Aspartyl-tRNA synthetase (COG0173; EC 6.1.1.12): QUD34_RS11330 (WP_286353814.1, 661 aa)
- CysS, Cysteinyl-tRNA synthetase (COG0215; EC 6.1.1.16): QUD34_RS04965 (WP_286355496.1, 483 aa)
- GatA, Asp-tRNAAsn/Glu-tRNAGln amidotransferase A subunit or related amidase (COG0154; EC 6.3.5.7): QUD34_RS04680 (WP_286355440.1, 535 aa), QUD34_RS06400 (WP_286355768.1, 486 aa)
- GatB, Asp-tRNAAsn/Glu-tRNAGln amidotransferase B subunit (COG0064): QUD34_RS15080 (WP_286354520.1, 485 aa)
- GatC, Asp-tRNAAsn/Glu-tRNAGln amidotransferase C subunit (COG0721): QUD34_RS05130 (WP_286355529.1, 94 aa)
- GlyS, Glycyl-tRNA synthetase beta subunit (COG0751; EC 6.1.1.14): QUD34_RS09935 (WP_286353543.1, 690 aa)
- GlyQ, Glycyl-tRNA synthetase alpha subunit (COG0752; EC 6.1.1.14): QUD34_RS09940 (WP_286353544.1, 314 aa)
- HisS, Histidyl-tRNA synthetase (COG0124; EC 6.1.1.21): QUD34_RS11295 (WP_286353807.1, 415 aa)
- IleS, Isoleucyl-tRNA synthetase (COG0060; EC 6.1.1.5): QUD34_RS08480 (WP_286353258.1, 913 aa)
- LeuS, Leucyl-tRNA synthetase (COG0495; EC 6.1.1.4): QUD34_RS00865 (WP_286354696.1, 808 aa)
- LysU, Lysyl-tRNA synthetase (class II) (COG1190; EC 6.1.1.6): QUD34_RS01985 (WP_286354913.1, 503 aa)
- MetG, Methionyl-tRNA synthetase (COG0143; EC 6.1.1.10): QUD34_RS08200 (WP_286353203.1, 634 aa)
- PheS, Phenylalanyl-tRNA synthetase alpha subunit (COG0016; EC 6.1.1.20): QUD34_RS14375 (WP_286354389.1, 356 aa)
- PheT, Phenylalanyl-tRNA synthetase beta subunit (COG0072; EC 6.1.1.20): QUD34_RS14370 (WP_286354388.1, 640 aa)
- ProS, Prolyl-tRNA synthetase (COG0442; EC 6.1.1.15): QUD34_RS08965 (WP_286353353.1, 613 aa)
- SerS, Seryl-tRNA synthetase (COG0172; EC 6.1.1.11): QUD34_RS01020 (WP_286354726.1, 421 aa)
- TrpS, Tryptophanyl-tRNA synthetase (COG0180; EC 6.1.1.2): QUD34_RS08905 (WP_286353341.1, 329 aa)
- TyrS, Tyrosyl-tRNA synthetase (COG0162; EC 6.1.1.1): QUD34_RS06545 (WP_286355797.1, 399 aa)
- ThrS, Threonyl-tRNA synthetase (COG0441; EC 6.1.1.3): QUD34_RS14395 (WP_286354392.1, 637 aa)
- ValS, Valyl-tRNA synthetase (COG0525; EC 6.1.1.9): QUD34_RS03410 (WP_286355195.1, 867 aa)
Not found in this genome: GRS1 (COG0423), LysS (COG1384), SepRS (COG2024)
